Arginine biosynthesis in Arachnia propionica F0230a

Genome GCF_000277715.1 (Actinomycetota); 11 of 12 orthologous groups present.

- ArgA, N-acetylglutamate synthase (COG1246; EC 2.3.1.1): HMPREF9154_RS03470 (WP_157682454.1, 142 aa), HMPREF9154_RS12590 (WP_014847557.1, 164 aa), HMPREF9154_RS17325 (WP_014847151.1, 305 aa)
  L-glutamate + acetyl-CoA = N-acetyl-L-glutamate + CoA + H(+)
- ArgJ, Glutamate N-acetyltransferase (ornithine transacetylase) (COG1364; EC 2.3.1.1;EC 2.3.1.35): HMPREF9154_RS09790 (WP_014847022.1, 383 aa)
  L-glutamate + acetyl-CoA = N-acetyl-L-glutamate + CoA + H(+); N(2)-acetyl-L-ornithine + L-glutamate = N-acetyl-L-glutamate + L-ornithine
- ArgB, N-acetylglutamate kinase (COG0548; EC 2.7.2.8): HMPREF9154_RS09785 (WP_014847021.1, 300 aa)
  N-acetyl-L-glutamate + ATP = N-acetyl-L-glutamyl 5-phosphate + ADP
- ArgC, N-acetyl-gamma-glutamylphosphate reductase (COG0002; EC 1.2.1.38): HMPREF9154_RS09795 (WP_041696532.1, 343 aa)
  N-acetyl-L-glutamate 5-semialdehyde + phosphate + NADP(+) = N-acetyl-L-glutamyl 5-phosphate + NADPH + H(+)
- ArgD, Acetylornithine aminotransferase (COG4992; EC 2.6.1.11;EC 2.6.1.17): HMPREF9154_RS03130 (WP_051015113.1, 407 aa), HMPREF9154_RS09780 (WP_014847020.1, 390 aa)
  N(2)-acetyl-L-ornithine + 2-oxoglutarate = N-acetyl-L-glutamate 5-semialdehyde + L-glutamate; N-succinyl-(2S,6S)-2,6-diaminopimelate + 2-oxoglutarate = (S)-2-succinylamino-6-oxoheptanedioate + L-glutamate
- ArgE, Acetylornithine deacetylase (COG0624; EC 3.5.1.16): HMPREF9154_RS05645 (WP_014846235.1, 355 aa), HMPREF9154_RS12305 (WP_014847506.1, 442 aa)
  N(2)-acetyl-L-ornithine + H2O = L-ornithine + acetate
- CarA, Carbamoylphosphate synthase small subunit (COG0505; EC 6.3.5.5): HMPREF9154_RS07820 (WP_014846646.1, 375 aa)
  hydrogencarbonate + L-glutamine + 2 ATP + H2O = carbamoyl phosphate + L-glutamate + 2 ADP + phosphate + 2 H(+)
- CarB, Carbamoylphosphate synthase large subunit (COG0458; EC 6.3.5.5): HMPREF9154_RS00810 (WP_051014891.1, 301 aa), HMPREF9154_RS07815 (WP_014846645.1, 1100 aa)
  hydrogencarbonate + L-glutamine + 2 ATP + H2O = carbamoyl phosphate + L-glutamate + 2 ADP + phosphate + 2 H(+)
- ArgF, Ornithine carbamoyltransferase (COG0078; EC 2.1.3.3): HMPREF9154_RS01570 (WP_014845453.1, 330 aa)
  carbamoyl phosphate + L-ornithine = L-citrulline + phosphate + H(+)
- ArgG, Argininosuccinate synthase (COG0137; EC 6.3.4.5): HMPREF9154_RS14205 (WP_014847869.1, 474 aa)
  L-citrulline + L-aspartate + ATP = 2-(N(omega)-L-arginino)succinate + AMP + diphosphate + H(+)
- ArgH, Argininosuccinate lyase (COG0165; EC 4.3.2.1): HMPREF9154_RS09770 (WP_014847018.1, 466 aa)
  2-(N(omega)-L-arginino)succinate = fumarate + L-arginine
Not found in this genome: ArgD (COG0160)
